Organism: Phocaeicola coprocola. Proteins placed by automatic annotation (unreviewed entries).

Sub-pathway: phenylpyruvate from prephenate
Step 1 of 1: prephenate dehydratase (EC 4.2.1.51). Genes: DWY20_07210 (A0A412GPD5)
  prephenate + H(+) = 3-phenylpyruvate + CO2 + H2O [RHEA:21648]

Pathway: L-phenylalanine biosynthesis (amino-acid biosynthesis) in Phocaeicola coprocola.
